# Virion - Herpesvirus - Ochotona curzoniae (black-lipped pika)
KEGG pathway ocz03266
Organism: Ochotona curzoniae (black-lipped pika) (Eukaryotes > Animals > Mammals > Lagomorpha)
Genes are placed on KEGG's reference pathway by orthology. The organism may not use every step.
Class: Genetic Information Processing > Information processing in viruses

## Genes
* IDE (121149759): insulysin [K01408; EC 3.4.24.56]
* TNFRSF14 (121161438): (RefSeq) tumor necrosis factor receptor superfamily member 14 isoform X1 [K05152]
* NECTIN1 (121154050): (RefSeq) nectin-1 [K06081]
* ITGA5 (121156392): (RefSeq) integrin alpha-5 isoform X1 [K06484]
* ITGB3 (121162353): (RefSeq) integrin beta-3 isoform X1 [K06493]
* NECTIN2 (121153766): (RefSeq) nectin-2 [K06531]
* IGF2R (121146200): (RefSeq) cation-independent mannose-6-phosphate receptor isoform X1 [K06564]
